(S)-allantoin degradation in Thauera terpenica 58Eu

Class: Nitrogen metabolism. Proteins placed by automatic annotation (unreviewed entries).

Sub-pathway: (S)-ureidoglycolate from allantoate (aminidohydrolase route)
Step 1 of 1: allantoicase (EC 3.5.3.4). Genes: alc (M622_18050, T0AP73)
  allantoate + H2O = (S)-ureidoglycolate + urea [RHEA:11016]

Not placed at a step:
Member: ureidoglycolate lyase (EC 4.3.2.3). Genes: allA (M622_18055, S9ZBP4)
  (S)-ureidoglycolate = urea + glyoxylate [RHEA:11304]
